RNA processing > RNA modification > mRNA methylation > adenosine N6-methylation > adenosine N6-methyltransferase complex
Brachypodium distachyon, MapMan bin assignment (PLAZA 5.0)

Identifier: 16.5.8.1.1
Parent bin: RNA processing > RNA modification > mRNA methylation > adenosine N6-methylation
Child terms with annotated genes: RNA processing > RNA modification > mRNA methylation > adenosine N6-methylation > adenosine N6-methyltransferase complex > component MTA (1); RNA processing > RNA modification > mRNA methylation > adenosine N6-methylation > adenosine N6-methyltransferase complex > component MTB (2); RNA processing > RNA modification > mRNA methylation > adenosine N6-methylation > adenosine N6-methyltransferase complex > regulatory component FIP37 (1); RNA processing > RNA modification > mRNA methylation > adenosine N6-methylation > adenosine N6-methyltransferase complex > regulatory component VIR (1)

RNA processing > RNA modification > mRNA methylation > adenosine N6-methylation > adenosine N6-methyltransferase complex > component MTA (1):
LOC100840009

RNA processing > RNA modification > mRNA methylation > adenosine N6-methylation > adenosine N6-methyltransferase complex > component MTB (2):
LOC100830743, LOC100838966

RNA processing > RNA modification > mRNA methylation > adenosine N6-methylation > adenosine N6-methyltransferase complex > regulatory component FIP37 (1):
LOC100844269

RNA processing > RNA modification > mRNA methylation > adenosine N6-methylation > adenosine N6-methyltransferase complex > regulatory component VIR (1):
- LOC100827734 (uncharacterized LOC100827734)
